Vitamin B6 metabolism - Nocardiopsis gilva
KEGG pathway ngv00750
Organism: Nocardiopsis gilva (Prokaryotes > Bacteria > Actinomycetota > Nocardiopsis)
Projected from a reference pathway through KEGG orthologs, so not all of it need apply to this organism.
Class: Metabolism > Metabolism of cofactors and vitamins

[Reactions]
- 2-Oxo-3-hydroxy-4-phosphobutanoate <=> O-Phospho-4-hydroxy-L-threonine. O-Phospho-4-hydroxy-L-threonine + 2-Oxoglutarate <=> 2-Oxo-3-hydroxy-4-phosphobutanoate + L-Glutamate (R05085, EC 2.6.1.52). Catalysed by phosphoserine aminotransferase: CDO52_05205.
- Pyridoxine phosphate => Pyridoxal phosphate. Pyridoxine phosphate + Oxygen <=> Hydrogen peroxide + Pyridoxal phosphate (R00278, EC 1.4.3.5). Catalysed by pyridoxamine 5'-phosphate oxidase: pdxH (CDO52_05215).
- D-Ribose 5-phosphate + D-Glyceraldehyde 3-phosphate + L-Glutamine => Pyridoxal phosphate. D-Ribose 5-phosphate + D-Glyceraldehyde 3-phosphate + L-Glutamine <=> Pyridoxal phosphate + L-Glutamate + 3 H2O + Orthophosphate (R10089, EC 4.3.3.6). Catalysed by pyridoxal 5'-phosphate synthase pdxS subunit: CDO52_19295; pyridoxal 5'-phosphate synthase pdxT subunit: CDO52_19290.
- O-Phospho-4-hydroxy-L-threonine => 4-Hydroxy-L-threonine. O-Phospho-4-hydroxy-L-threonine + H2O <=> 4-Hydroxy-L-threonine + Orthophosphate (R05086, EC 4.2.3.1). Catalysed by threonine synthase: CDO52_23210, CDO52_05015.
- Pyridoxine <=> Pyridoxal. Pyridoxine + NADP+ <=> Pyridoxal + NADPH + H+ (R01708, EC 1.1.1.65). Catalysed by pyridoxine 4-dehydrogenase: CDO52_26365.
- Pyridoxine <=> Pyridoxal. Pyridoxine + Oxygen <=> Pyridoxal + Hydrogen peroxide (R01711, EC 1.4.3.5). Catalysed by pyridoxamine 5'-phosphate oxidase: pdxH.
- Pyridoxamine phosphate => Pyridoxal phosphate. Pyridoxamine phosphate + H2O + Oxygen <=> Pyridoxal phosphate + Ammonia + Hydrogen peroxide (R00277, EC 1.4.3.5). Catalysed by pyridoxamine 5'-phosphate oxidase: pdxH.
- Pyridoxamine <=> Pyridoxal. Pyridoxamine + H2O + Oxygen <=> Pyridoxal + Ammonia + Hydrogen peroxide (R01710, EC 1.4.3.5). Catalysed by pyridoxamine 5'-phosphate oxidase: pdxH.

[Modules complete in this genome]
- Pyridoxal phosphate biosynthesis, R5P + glyceraldehyde-3P + glutamine => pyridoxal-P (M00916)
